Organism: Microbulbifer aggregans. Proteins placed by automatic annotation (unreviewed entries).

Sub-pathway: UDP-alpha-D-glucuronate from UDP-alpha-D-glucose
Step 1 of 1: UDP-glucose 6-dehydrogenase (EC 1.1.1.22). Genes: ywqF (AUP74_00451, A0A1C9W451), ugd (AUP74_02361, A0A1C9W9D0)
  UDP-alpha-D-glucose + 2 NAD(+) + H2O = UDP-alpha-D-glucuronate + 2 NADH + 3 H(+) [RHEA:23596]

Pathway: UDP-alpha-D-glucuronate biosynthesis (nucleotide-sugar biosynthesis) in Microbulbifer aggregans.
